Organism: Salinimicrobium sediminis. Proteins placed by automatic annotation (unreviewed entries).

Member: ribonucleoside-diphosphate reductase (EC 1.17.4.1). Genes: SAMN06296241_1128 (A0A285X5B9)
  a 2'-deoxyribonucleoside 5'-diphosphate + [thioredoxin]-disulfide + H2O = a ribonucleoside 5'-diphosphate + [thioredoxin]-dithiol [RHEA:23252]
Other members. Genes: SAMN06296241_1129 (A0A285X2L2)

Pathway: DNA replication (genetic information processing) in Salinimicrobium sediminis.
